Organism: Vigna angularis var. angularis. Proteins placed by automatic annotation (unreviewed entries).

Other members. Genes: Vigan.08G016200 (VIGAN_08016200, A0A0S3SLF7)

Pathway: FAD biosynthesis (cofactor biosynthesis) in Vigna angularis var. angularis.
